UDP-D-glucuronate biosynthesis (from myo-inositol)

Organism: Lolium perenne
Source: Plant Reactome R-LPR-1119431

Inferred computationally, by protein orthology, from the curated rice pathway; names of forms and residue numbers follow that pathway's proteins.

Part of: Carbohydrate metabolism

Steps in order:

(1) Glucuronokinase
Inputs: GlcA + ATP
Outputs: alpha-D-glucuronate 1-phosphate + ADP
Compartment: cytosol
Enzyme or catalyst: Homologues of Glucuronokinase (LOC_Os11g11060.1), glucuronokinase activity (EC 2.7.1.43)
Where:
  GlcA = D-glucuronate
  alpha-D-glucuronate 1-phosphate = D-glucuronate 1-phosphate
  Homologues of Glucuronokinase (LOC_Os11g11060.1) = any of LOC127308678, KYUSg_chr6.30658, KYUSg_contig_3233.15
Followed by: step 2

(2) Glucuronate-1-phosphate uridylyltransferase
Inputs: alpha-D-glucuronate 1-phosphate + UTP
Outputs: UDP-GlcA + PPi
Compartment: cytosol
Enzyme or catalyst: Homologues of Glucuronate-1-phosphate uridylyltransferase (LOC_Os06g48760), glucuronate-1-phosphate uridylyltransferase activity (EC 2.7.7.44)
Where:
  UDP-GlcA = UDP-alpha-D-glucuronate(3-)
  Homologues of Glucuronate-1-phosphate uridylyltransferase (LOC_Os06g48760) = any of LOC127324064, LOC127312522

Participating genes (5): KYUSg_chr6.30658, KYUSg_contig_3233.15, LOC127308678, LOC127312522, LOC127324064